Oxidative phosphorylation in Acidipila rosea

Class: Energy metabolism. Proteins placed by automatic annotation (unreviewed entries).

Member: cytochrome-c oxidase (EC 7.1.1.9). Genes: C7378_1854 (A0A4R1L7N4)
  4 Fe(II)-[cytochrome c] + O2 + 8 H(+)(in) = 4 Fe(III)-[cytochrome c] + 2 H2O + 4 H(+)(out) [RHEA:11436]
